Hepatocellular carcinoma - Sturnira hondurensis
KEGG pathway shon05225
Organism: Sturnira hondurensis (Eukaryotes > Animals > Mammals > Chiroptera)
The steps and any description are KEGG's general ones. This genome's genes are matched to them by orthology.
Class: Human Diseases > Cancer: specific types

Interactions and regulation (reference wiring, genes placed by orthology)
Key: -> activation, -| inhibition, => induced expression, =| repressed expression, --- binding, -+- dissociation, ..> indirect effect, -/- lost interaction, ... state change.
TGFA -> EGFR
EGFR -> SHC1 group (SHC1, SHC2, SHC3, SHC4); PIK3CD group (PIK3CD, PIK3CB, PIK3R2, PIK3R3, PIK3R1, 118995662 [PIK3CA_B_D])
EGFR -> PLCG1/PLCG2 (indirect effect)
SHC1 group -> GRB2
GRB2 -> SOS2/SOS1
SOS2/SOS1 -> HRAS/KRAS/NRAS
HRAS/KRAS/NRAS -> ARAF/BRAF/RAF1
ARAF/BRAF/RAF1 -> MAP2K1/MAP2K2 (phosphorylation)
MAP2K1/MAP2K2 -> MAPK3/MAPK1 (phosphorylation)
PLCG1/PLCG2 -> D-myo-Inositol 1,4,5-trisphosphate; Diacylglycerol
Diacylglycerol -> PRKCA/PRKCB/PRKCG
PRKCA/PRKCB/PRKCG -> ELK1
PIK3CD group -> Phosphatidylinositol-3,4,5-trisphosphate
Phosphatidylinositol-3,4,5-trisphosphate -> AKT2/AKT1/AKT3
AKT2/AKT1/AKT3 -> MTOR (indirect effect)
AKT2/AKT1/AKT3 -| BAD
BAD -| BCL2L1
MTOR -> RPS6KB2/RPS6KB1
Calcium cation -> PRKCA/PRKCB/PRKCG
RB1 -/- E2F1/E2F2/E2F3
IGF2 -> IGF1R
IGF1R -> SHC1 group; PIK3CD group
TERT -> DNA
PTEN -/- Phosphatidylinositol-3,4,5-trisphosphate
TP53 -/- CDKN1A; GADD45G/GADD45B/GADD45A; BAK1; DDB2; POLK
CDKN2A -/- the complex of CDK4/CDK6 + CCND1
the complex of CDK4/CDK6 + CCND1 phosphorylates RB1
RB1 -+- E2F1/E2F2/E2F3
TGFB1/TGFB2/TGFB3 -> the complex of TGFBR1 + TGFBR2
the complex of TGFBR1 + TGFBR2 -/- SMAD2/SMAD3
SMAD2/SMAD3 --- SMAD4
WNT1 group (WNT1, WNT2B, WNT2, WNT3A, WNT3, WNT4, WNT5A, WNT5B, WNT6, WNT7A, WNT7B, WNT8A, WNT8B, WNT9A, WNT9B, WNT10A, WNT10B, WNT11, WNT16) -> the complex of LRP6/LRP5 + FZD7 group (FZD7, FZD1, FZD2, FZD3, FZD4, FZD8, FZD5, FZD6, FZD10, FZD9)
FZD7 group -> DVL3/DVL2/DVL1
DVL3/DVL2/DVL1 --- FRAT1/FRAT2
DVL3/DVL2/DVL1 -| GSK3B
the complex of AXIN1/AXIN2 + APC/APC2 + GSK3B -| the complex of CSNK1A1/118983065 [CSNK1A] + CTNNB1 (phosphorylation)
CTNNB1 -> TCF7 group (TCF7, TCF7L1, TCF7L2, LEF1, 118989528 [TCF7L1])
TCF7 group => MYC; CCND1
NFE2L2 => HMOX1; NQO1; MGST1 group (MGST1, MGST3, GSTM3, MGST2, GSTO2, GSTO1, GSTP1, 118976096 [GST], 118992851 [GST], 118992855 [GST], 118992865 [GST], 118999851 [GST], 119001783 [GST], 119001784 [GST], 119001785 [GST], 119001872 [GST]); TXNRD3/TXNRD2/TXNRD1
GAB1 -> PIK3CD group
AKT2/AKT1/AKT3 -| BAD (phosphorylation)
the complex of ARID1A/ARID1B + ACTB/ACTG1 + PHF10/DPF1/DPF3 + ACTL6A/ACTL6B/118995667 [ACTL6A] + SMARCD3/SMARCD1/SMARCD2 + SMARCE1 --- the complex of SMARCB1 + SMARCC2/SMARCC1 + SMARCA2
the complex of SMARCB1 + SMARCC2/SMARCC1 + SMARCA2 --- the complex of ARID2 + PBRM1 + SMARCE1 + BRD7 + ACTB/ACTG1 + ACTL6A/ACTL6B/118995667 [ACTL6A] + SMARCD3/SMARCD1/SMARCD2 + PHF10/DPF1/DPF3

Genes
WNT2B (118981958): protein Wnt-2b isoform X1 [K00182]
WNT2 (118999582): protein Wnt-2 [K00182]
WNT3A (118982918): protein Wnt-3a [K00312]
WNT3 (119003572): proto-oncogene Wnt-3 [K00312]
NQO1 (118983795): NAD(P)H dehydrogenase [quinone] 1 [K00355; EC 1.6.5.2]
WNT4 (118977789): protein Wnt-4 [K00408]
WNT5A (118983356): protein Wnt-5a isoform X1 [K00444]
WNT5B (118999993): protein Wnt-5b [K00444]
WNT6 (118975399): protein Wnt-6 [K00445]
HMOX1 (119002348): heme oxygenase 1 [K00510; EC 1.14.14.18]
WNT7A (118980903): protein Wnt-7a [K00572]
WNT7B (118989373): protein Wnt-7b isoform X1 [K00572]
WNT8A (118998773): protein Wnt-8a isoform X1 [K00714]
WNT8B (118999514): protein Wnt-8b [K00714]
118976096: glutathione S-transferase A4-like [K00799; EC 2.5.1.18]
MGST1 (118978364): microsomal glutathione S-transferase 1 [K00799; EC 2.5.1.18]
MGST3 (118979267): microsomal glutathione S-transferase 3 [K00799; EC 2.5.1.18]
GSTM3 (118981945): glutathione S-transferase Mu 3 [K00799; EC 2.5.1.18]
118992851: glutathione S-transferase A2-like [K00799; EC 2.5.1.18]
118992855: glutathione S-transferase alpha-4-like [K00799; EC 2.5.1.18]
118992865: glutathione S-transferase A4 [K00799; EC 2.5.1.18]
MGST2 (118995270): microsomal glutathione S-transferase 2 isoform X1 [K00799; EC 2.5.1.18]
GSTO2 (118999438): glutathione S-transferase omega-2 [K00799; EC 2.5.1.18]
GSTO1 (118999439): glutathione S-transferase omega-1 [K00799; EC 2.5.1.18]
118999851: LOW QUALITY PROTEIN: glutathione S-transferase omega-1-like [K00799; EC 2.5.1.18]
119001783: glutathione S-transferase theta-2B-like [K00799; EC 2.5.1.18]
119001784: glutathione S-transferase theta-3-like isoform X1 [K00799; EC 2.5.1.18]
119001785: glutathione S-transferase theta-4 [K00799; EC 2.5.1.18]
119001872: glutathione S-transferase theta-1-like [K00799; EC 2.5.1.18]
PIK3CD (118986375): phosphatidylinositol 4,5-bisphosphate 3-kinase catalytic subunit delta isoform isoform X1 [K00922; EC 2.7.1.153]
118995662: phosphatidylinositol-4,5-bisphosphate 3-kinase catalytic subunit alpha/beta/delta [K00922; EC 2.7.1.153]
PIK3CB (118997522): phosphatidylinositol 4,5-bisphosphate 3-kinase catalytic subunit beta isoform isoform X1 [K00922; EC 2.7.1.153]
WNT9A (118982917): protein Wnt-9a isoform X1 [K01064]
WNT9B (119003661): protein Wnt-9b [K01064]
PTEN (118988011): phosphatidylinositol 3,4,5-trisphosphate 3-phosphatase and dual-specificity protein phosphatase PTEN [K01110; EC 3.1.3.16, 3.1.3.48, 3.1.3.67]
PLCG1 (118985484): 1-phosphatidylinositol 4,5-bisphosphate phosphodiesterase gamma-1 isoform X1 [K01116; EC 3.1.4.11]
WNT10A (118975384): protein Wnt-10a [K01357]
WNT10B (118976497): protein Wnt-10b [K01357]
WNT11 (118981616): protein Wnt-11 [K01384]
WNT16 (118994004): protein Wnt-16 [K01558]
APC (118977277): adenomatous polyposis coli protein isoform X1 [K02085]
APC2 (118984418): adenomatous polyposis coli protein 2 isoform X1 [K02085]
CDK4 (118975891): cyclin-dependent kinase 4 [K02089; EC 2.7.11.22]
CDK6 (119000945): cyclin-dependent kinase 6 [K02091; EC 2.7.11.22]
CTNNB1 (118976240): catenin beta-1 [K02105]
AXIN1 (118978824): axin-1 isoform X1 [K02157]
BAD (118991674): bcl2-associated agonist of cell death isoform X1 [K02158]
FZD2 (119001926): frizzled-2 [K02235]
FZD3 (118984344): frizzled-3 [K02329]
DVL3 (118974282): segment polarity protein dishevelled homolog DVL-3 isoform X1 [K02353]
DVL2 (118974684): segment polarity protein dishevelled homolog DVL-2 isoform X1 [K02353]
DVL1 (118998196): segment polarity protein dishevelled homolog DVL-1 isoform X1 [K02353]
FZD4 (118984749): frizzled-4 isoform X1 [K02354]
FZD8 (118981065): frizzled-8 [K02375]
FZD5 (118985177): frizzled-5 [K02375]
FZD6 (118988582): frizzled-6 isoform X1 [K02376]
FZD7 (118985227): frizzled-7 [K02432]
FZD1 (119000959): frizzled-1 [K02432]
TCF7 (118990084): transcription factor 7 isoform X1 [K02620]
PIK3R2 (118975178): phosphatidylinositol 3-kinase regulatory subunit beta [K02649]
PIK3R3 (118982454): phosphatidylinositol 3-kinase regulatory subunit gamma isoform X1 [K02649]
PIK3R1 (118998595): phosphatidylinositol 3-kinase regulatory subunit alpha isoform X1 [K02649]
PRKCA (119003729): protein kinase C alpha type [K02677; EC 2.7.11.13]
HRAS (118982230): GTPase HRas isoform X1 [K02833]
FZD10 (118990997): frizzled-10 [K02842]
FZD9 (118992806): frizzled-9 [K02842]
LRP6 (118978366): low-density lipoprotein receptor-related protein 6 [K03068]
LRP5 (118998387): low-density lipoprotein receptor-related protein 5 [K03068]
FRAT1 (118990288): proto-oncogene FRAT1 [K03069]
GSK3B (118986594): glycogen synthase kinase-3 beta isoform X1 [K03083; EC 2.7.11.26]
FRAT2 (118990287): GSK-3-binding protein FRAT2 [K03096]
SOS2 (118992372): son of sevenless homolog 2 [K03099]
SOS1 (119001478): son of sevenless homolog 1 isoform X1 [K03099]
WNT1 (118976390): proto-oncogene Wnt-1 [K03209]
POLK (118977345): DNA polymerase kappa isoform X1 [K03511; EC 2.7.7.7]
EGFR (118983507): epidermal growth factor receptor isoform X1 [K04361; EC 2.7.10.1]
GRB2 (119000762): growth factor receptor-bound protein 2 [K04364]
BRAF (118989073): serine/threonine-protein kinase B-raf isoform X1 [K04365; EC 2.7.11.1]
RAF1 (118990300): RAF proto-oncogene serine/threonine-protein kinase [K04366; EC 2.7.11.1]
MAP2K1 (118992336): dual specificity mitogen-activated protein kinase kinase 1 [K04368; EC 2.7.12.2]
MAP2K2 (118984505): dual specificity mitogen-activated protein kinase kinase 2 isoform X1 [K04369; EC 2.7.12.2]
MAPK3 (119000423): mitogen-activated protein kinase 3 [K04371; EC 2.7.11.24]
MAPK1 (119001903): mitogen-activated protein kinase 1 [K04371; EC 2.7.11.24]
ELK1 (118998304): ETS domain-containing protein Elk-1 [K04375]
MYC (118988677): myc proto-oncogene protein isoform X1 [K04377]
AXIN2 (119003507): axin-2 isoform X1 [K04385]
TGFBR2 (119004086): TGF-beta receptor type-2 [K04388; EC 2.7.11.30]
GADD45G (118978970): growth arrest and DNA damage-inducible protein GADD45 gamma [K04402]
GADD45B (118984458): growth arrest and DNA damage-inducible protein GADD45 beta [K04402]
GADD45A (118984673): growth arrest and DNA damage-inducible protein GADD45 alpha [K04402]
TP53 (118974748): cellular tumor antigen p53 [K04451]
AKT2 (118988089): RAC-beta serine/threonine-protein kinase [K04456; EC 2.7.11.1]
AKT1 (118988441): RAC-alpha serine/threonine-protein kinase [K04456; EC 2.7.11.1]
AKT3 (119003271): RAC-gamma serine/threonine-protein kinase [K04456; EC 2.7.11.1]
TCF7L1 (118982463): transcription factor 7-like 1 isoform X1 [K04490]
118989528: LOW QUALITY PROTEIN: transcription factor 7-like 1 [K04490]
TCF7L2 (118999410): transcription factor 7-like 2 isoform X1 [K04491]
LEF1 (118977082): lymphoid enhancer-binding factor 1 isoform X1 [K04492]
SMAD2 (118978461): mothers against decapentaplegic homolog 2 [K04500]
SMAD4 (118978766): mothers against decapentaplegic homolog 4 [K04501]
CCND1 (118998396): G1/S-specific cyclin-D1 [K04503]
BCL2L1 (118985337): bcl-2-like protein 1 [K04570]
TGFBR1 (118979591): TGF-beta receptor type-1 [K04674; EC 2.7.11.30]
RPS6KB2 (118991818): ribosomal protein S6 kinase beta-2 [K04688; EC 2.7.11.1]
RPS6KB1 (119003484): ribosomal protein S6 kinase beta-1 isoform X1 [K04688; EC 2.7.11.1]
IGF1R (118992013): insulin-like growth factor 1 receptor isoform X1 [K05087; EC 2.7.10.1]
HGF (119000987): hepatocyte growth factor isoform X1 [K05460]
NFE2L2 (118985665): nuclear factor erythroid 2-related factor 2 isoform X1 [K05638]
ACTB (118995015): actin, cytoplasmic 1 [K05692]
ACTG1 (119002891): actin, cytoplasmic 2 [K05692]
PLCG2 (118983037): 1-phosphatidylinositol 4,5-bisphosphate phosphodiesterase gamma-2 isoform X1 [K05859; EC 3.1.4.11]
SHC1 (118990179): SHC-transforming protein 1 isoform X1 [K06279]
RB1 (118983966): retinoblastoma-associated protein isoform X1 [K06618]
E2F3 (118981164): transcription factor E2F3 isoform X1 [K06620]
CDKN2A (118984061): cyclin-dependent kinase inhibitor 2A isoform X1 [K06621]
CDKN1A (118998962): cyclin-dependent kinase inhibitor 1 [K06625]
MTOR (118986352): serine/threonine-protein kinase mTOR [K07203; EC 2.7.11.1]
KRAS (118978497): GTPase KRas isoform X1 [K07827]
NRAS (118981977): GTPase NRas [K07828]
TGFA (118988493): protransforming growth factor alpha [K08774]
ARAF (118998301): serine/threonine-protein kinase A-Raf isoform X1 [K08845; EC 2.7.11.1]
118983065: casein kinase I-like [K08957; EC 2.7.11.1]
CSNK1A1 (118986168): casein kinase I isoform X1 [K08957; EC 2.7.11.1]
E2F2 (118977797): transcription factor E2F2 [K09389]
GAB1 (118995432): GRB2-associated-binding protein 1 isoform X1 [K09593]
DDB2 (118974481): DNA damage-binding protein 2 isoform X1 [K10140]
TERT (118998656): telomerase reverse transcriptase isoform X1 [K11126; EC 2.7.7.49]
118995667: actin-like protein 6A isoform X1 [K11340]
ACTL6A (118995670): actin-like protein 6A [K11340]
SMARCA2 (118997849): probable global transcription activator SNF2L2 isoform X1 [K11647; EC 5.6.2.-]
SMARCB1 (119001902): SWI/SNF-related matrix-associated actin-dependent regulator of chromatin subfamily B member 1 isoform X1 [K11648]
SMARCC2 (118975979): SWI/SNF complex subunit SMARCC2 isoform X1 [K11649]
SMARCC1 (118976237): SWI/SNF complex subunit SMARCC1 [K11649]
SMARCD3 (118975503): SWI/SNF-related matrix-associated actin-dependent regulator of chromatin subfamily D member 3 isoform X1 [K11650]
SMARCD1 (118976401): SWI/SNF-related matrix-associated actin-dependent regulator of chromatin subfamily D member 1 isoform X1 [K11650]
SMARCD2 (119003763): SWI/SNF-related matrix-associated actin-dependent regulator of chromatin subfamily D member 2 [K11650]
SMARCE1 (118978050): SWI/SNF-related matrix-associated actin-dependent regulator of chromatin subfamily E member 1 [K11651]
ACTL6B (118992863): actin-like protein 6B isoform X1 [K11652]
ARID1A (118977788): AT-rich interactive domain-containing protein 1A isoform X1 [K11653]
ARID1B (118992201): AT-rich interactive domain-containing protein 1B isoform X1 [K11653]
BRD7 (119001138): bromodomain-containing protein 7 isoform X1 [K11723]
PBRM1 (118993375): protein polybromo-1 isoform X1 [K11757]
ARID2 (118997434): AT-rich interactive domain-containing protein 2 [K11765]
TGFB1 (118982068): transforming growth factor beta-1 proprotein [K13375]
TGFB2 (119003169): transforming growth factor beta-2 proprotein isoform X1 [K13376]
TGFB3 (118976756): transforming growth factor beta-3 proprotein [K13377]
IGF2 (118988333): insulin-like growth factor II isoform X1 [K13769]
BAK1 (118991499): bcl-2 homologous antagonist/killer [K14021]
SHC2 (118984370): SHC-transforming protein 2 [K17447]
SHC3 (118993733): SHC-transforming protein 3 [K17448]
SHC4 (118992600): SHC-transforming protein 4 [K17449]
E2F1 (118985966): transcription factor E2F1 [K17454]
PRKCB (119004000): protein kinase C beta type isoform X1 [K19662; EC 2.7.11.13]
PRKCG (118986634): protein kinase C gamma type isoform X1 [K19663; EC 2.7.11.13]
TXNRD3 (118978548): thioredoxin reductase 3 isoform X1 [K22182; EC 1.8.1.9]
TXNRD2 (119001855): thioredoxin reductase 2, mitochondrial isoform X1 [K22182; EC 1.8.1.9]
TXNRD1 (119002544): thioredoxin reductase 1, cytoplasmic isoform X1 [K22182; EC 1.8.1.9]
PHF10 (118999815): PHD finger protein 10 [K22197]
DPF1 (118976347): zinc finger protein neuro-d4 isoform X1 [K22198]
DPF3 (118976882): zinc finger protein DPF3 isoform X1 [K22198]
SMAD3 (118992343): mothers against decapentaplegic homolog 3 isoform X1 [K23605]
GSTP1 (118991827): glutathione S-transferase P [K23790; EC 2.5.1.18]
